Organism: Spirodela polyrhiza
Source: MapMan bin assignment (MapMan store resource 545)

Genes assigned to this bin (1):
- spipo16g0002300

MapMan bin: Photosynthesis > photophosphorylation > photosystem II > assembly > assembly factor (LPA2)
Identifier: 1.1.1.3.2
Parent bin: Photosynthesis > photophosphorylation > photosystem II > assembly
